# DNA damage response > nucleotide excision repair (NER) > multi-functional TFIIh complex

Organism: Spirodela polyrhiza
Source: MapMan bin assignment (MapMan store resource 545)

DNA damage response > nucleotide excision repair (NER) > multi-functional TFIIh complex > CAK kinase module (3):
- spipo3g0048600
- spipo19g0021400
- spipo4g0027000

DNA damage response > nucleotide excision repair (NER) > multi-functional TFIIh complex > core module (7):
- spipo11g0065100
- spipo15g0023100
- spipo16g0006000
- spipo1g0037300
- spipo28g0017800
- spipo3g0043800
- spipo8g0071200

Identifier: 14.6.3
Parent bin: DNA damage response > nucleotide excision repair (NER)
Child terms with annotated genes: DNA damage response > nucleotide excision repair (NER) > multi-functional TFIIh complex > CAK kinase module (3); DNA damage response > nucleotide excision repair (NER) > multi-functional TFIIh complex > core module (7)
